Protein modification > targeting peptide maturation > plastid > carboxy-terminal processing peptidase (CtpA)
Trochodendron aralioides, MapMan bin assignment (PLAZA 5.0)

Identifier: 18.11.3.3
Parent bin: Protein modification > targeting peptide maturation > plastid

Genes assigned to this bin (3):
- TAR362G0436
- TAR627G0448
- TAR633G2084
